XMP biosynthesis via de novo pathway in Sulfurimonas sediminis

Class: Purine metabolism. Proteins placed by automatic annotation (unreviewed entries).

Sub-pathway: XMP from IMP
Step 1 of 1: IMP dehydrogenase (EC 1.1.1.205). Genes: guaB (FJR45_08555, A0A7M1B2M7)
  IMP + NAD(+) + H2O = XMP + NADH + H(+) [RHEA:11708]
